External stimuli response > light > UV-A/blue light > zeitlupe-mediated photoperception
Utricularia gibba, MapMan bin assignment (PLAZA 5.0)

Identifier: 26.1.2.3
Parent bin: External stimuli response > light > UV-A/blue light
Child terms with annotated genes: External stimuli response > light > UV-A/blue light > zeitlupe-mediated photoperception > substrate adaptor of SCF E3 ubiquitin ligase complex (ADO) (5); External stimuli response > light > UV-A/blue light > zeitlupe-mediated photoperception > regulator protein (GIGANTEA) (2)

External stimuli response > light > UV-A/blue light > zeitlupe-mediated photoperception > substrate adaptor of SCF E3 ubiquitin ligase complex (ADO) (5):
unitig_22.g5602 unitig_22.g5603 unitig_748.g7211 unitig_748.g7212 unitig_748.g7213

External stimuli response > light > UV-A/blue light > zeitlupe-mediated photoperception > regulator protein (GIGANTEA) (2):
unitig_32.g11167, unitig_747.g21544
